Ribosome - Marivita sp. tig00000067
KEGG pathway matg03010
Organism: Marivita sp. tig00000067 (Prokaryotes > Bacteria > Alphaproteobacteria > Marivita)
Genes are placed on KEGG's reference pathway by orthology. The organism may not use every step.
Class: Genetic Information Processing > Translation

[Genes]
- ACMVPR_06450: 16S ribosomal RNA [K01977]
- ACMVPR_12930: 16S ribosomal RNA [K01977]
- ACMVPR_15670: 16S ribosomal RNA [K01977]
- ACMVPR_06435: 23S ribosomal RNA [K01980]
- ACMVPR_12915: 23S ribosomal RNA [K01980]
- ACMVPR_15655: 23S ribosomal RNA [K01980]
- rrf (ACMVPR_06430): (GenBank) 5S ribosomal RNA [K01985]
- rrf (ACMVPR_12910): (GenBank) 5S ribosomal RNA [K01985]
- rrf (ACMVPR_15650): (GenBank) 5S ribosomal RNA [K01985]
- rpsA (ACMVPR_21290): (GenBank) 30S ribosomal protein S1 [K02945]
- rpsB (ACMVPR_05705): (GenBank) 30S ribosomal protein S2 [K02967]
- rpsC (ACMVPR_21680): (GenBank) 30S ribosomal protein S3 [K02982]
- rpsD (ACMVPR_16120): (GenBank) 30S ribosomal protein S4 [K02986]
- rpsE (ACMVPR_21745): (GenBank) 30S ribosomal protein S5 [K02988]
- rpsF (ACMVPR_07435): (GenBank) 30S ribosomal protein S6 [K02990]
- rpsG (ACMVPR_21630): (GenBank) 30S ribosomal protein S7 [K02992]
- rpsH (ACMVPR_21730): (GenBank) 30S ribosomal protein S8 [K02994]
- rpsI (ACMVPR_12175): (GenBank) 30S ribosomal protein S9 [K02996]
- rpsJ (ACMVPR_21645): (GenBank) 30S ribosomal protein S10 [K02946]
- rpsK (ACMVPR_21800): (GenBank) 30S ribosomal protein S11 [K02948]
- rpsL (ACMVPR_21625): (GenBank) 30S ribosomal protein S12 [K02950]
- rpsM (ACMVPR_21795): (GenBank) 30S ribosomal protein S13 [K02952]
- rpsN (ACMVPR_21725): (GenBank) 30S ribosomal protein S14 [K02954]
- rpsO (ACMVPR_19510): (GenBank) 30S ribosomal protein S15 [K02956]
- rpsP (ACMVPR_20050): (GenBank) 30S ribosomal protein S16 [K02959]
- rpsQ (ACMVPR_21705): (GenBank) 30S ribosomal protein S17 [K02961]
- rpsR (ACMVPR_07440): (GenBank) 30S ribosomal protein S18 [K02963]
- rpsS (ACMVPR_21670): (GenBank) 30S ribosomal protein S19 [K02965]
- rpsT (ACMVPR_16895): (GenBank) 30S ribosomal protein S20 [K02968]
- rpsU (ACMVPR_12235): (GenBank) 30S ribosomal protein S21 [K02970]
- rplA (ACMVPR_21570): (GenBank) 50S ribosomal protein L1 [K02863]
- rplB (ACMVPR_21665): (GenBank) 50S ribosomal protein L2 [K02886]
- rplC (ACMVPR_21650): (GenBank) 50S ribosomal protein L3 [K02906]
- rplD (ACMVPR_21655): (GenBank) 50S ribosomal protein L4 [K02926]
- rplE (ACMVPR_21720): (GenBank) 50S ribosomal protein L5 [K02931]
- rplF (ACMVPR_21735): (GenBank) 50S ribosomal protein L6 [K02933]
- rplI (ACMVPR_07445): (GenBank) 50S ribosomal protein L9 [K02939]
- rplJ (ACMVPR_21580): (GenBank) 50S ribosomal protein L10 [K02864]
- rplK (ACMVPR_21565): (GenBank) 50S ribosomal protein L11 [K02867]
- rplL (ACMVPR_21585): (GenBank) 50S ribosomal protein L7/L12 [K02935]
- rplM (ACMVPR_12170): (GenBank) 50S ribosomal protein L13 [K02871]
- rplN (ACMVPR_21710): (GenBank) 50S ribosomal protein L14 [K02874]
- rplO (ACMVPR_21765): (GenBank) 50S ribosomal protein L15 [K02876]
- rplP (ACMVPR_21685): (GenBank) 50S ribosomal protein L16 [K02878]
- rplQ (ACMVPR_21810): (GenBank) 50S ribosomal protein L17 [K02879]
- rplR (ACMVPR_21740): (GenBank) 50S ribosomal protein L18 [K02881]
- rplS (ACMVPR_20015): (GenBank) 50S ribosomal protein L19 [K02884]
- rplT (ACMVPR_20860): (GenBank) 50S ribosomal protein L20 [K02887]
- ACMVPR_07020: 50S ribosomal protein L21 [K02888]
- rplV (ACMVPR_21675): (GenBank) 50S ribosomal protein L22 [K02890]
- ACMVPR_21660: 50S ribosomal protein L23 [K02892]
- rplX (ACMVPR_21715): (GenBank) 50S ribosomal protein L24 [K02895]
- ACMVPR_11790: 50S ribosomal protein L25/general stress protein Ctc [K02897]
- rpmA (ACMVPR_07015): (GenBank) 50S ribosomal protein L27 [K02899]
- rpmB (ACMVPR_12085): (GenBank) 50S ribosomal protein L28 [K02902]
- rpmC (ACMVPR_21700): (GenBank) 50S ribosomal protein L29 [K02904]
- rpmD (ACMVPR_21750): (GenBank) 50S ribosomal protein L30 [K02907]
- rpmE (ACMVPR_20010): (GenBank) 50S ribosomal protein L31 [K02909]
- rpmF (ACMVPR_06060): (GenBank) 50S ribosomal protein L32 [K02911]
- rpmG (ACMVPR_01435): (GenBank) 50S ribosomal protein L33 [K02913]
- rpmH (ACMVPR_13690): (GenBank) 50S ribosomal protein L34 [K02914]
- rpmI (ACMVPR_20855): (GenBank) 50S ribosomal protein L35 [K02916]
- ykgO (ACMVPR_14260): (GenBank) type B 50S ribosomal protein L36 [K02919]
